Pathway: Glycerolipid metabolism - Comamonas sediminis
KEGG pathway csen00561
Organism: Comamonas sediminis (Prokaryotes > Bacteria > Betaproteobacteria > Comamonas)
The steps and any description are KEGG's general ones. This genome's genes are matched to them by orthology.
Class: Metabolism > Lipid metabolism

## Reactions
- 1-Acyl-sn-glycerol 3-phosphate => Phosphatidate. Phosphatidate + CoA <=> 1-Acyl-sn-glycerol 3-phosphate + Acyl-CoA (R02241, EC 2.3.1.51). Catalysed by 1-acyl-sn-glycerol-3-phosphate acyltransferase: ACQYWY_12665, ACQYWY_20120.
- Glycerol => sn-Glycerol 3-phosphate. ATP + Glycerol <=> ADP + sn-Glycerol 3-phosphate (R00847, EC 2.7.1.30). Catalysed by glycerol kinase: glpK (ACQYWY_12970).
- Acyl phosphate + sn-Glycerol 3-phosphate => 1-Acyl-sn-glycerol 3-phosphate. Acyl phosphate + sn-Glycerol 3-phosphate <=> 1-Acyl-sn-glycerol 3-phosphate + Orthophosphate (R12241, EC 2.3.1.275). Catalysed by acyl phosphate:glycerol-3-phosphate acyltransferase: plsY (ACQYWY_02170).
- 1,2-Diacyl-sn-glycerol => Phosphatidate. ATP + 1,2-Diacyl-sn-glycerol <=> ADP + Phosphatidate (R02240, EC 2.7.1.107). Catalysed by diacylglycerol kinase (ATP): ACQYWY_23460.
- D-Glyceraldehyde <=> D-Glycerate. D-Glyceraldehyde + NAD+ + H2O <=> D-Glycerate + NADH + H+ (R01752, EC 1.2.1.3). Catalysed by aldehyde dehydrogenase (NAD+): ACQYWY_04070.
- D-Glycerate => 2-Phospho-D-glycerate. D-Glycerate + ATP <=> 2-Phospho-D-glycerate + ADP (R08572, EC 2.7.1.165). Catalysed by glycerate 2-kinase: ACQYWY_03005, ACQYWY_19565.
- Glycerol <=> D-Glyceraldehyde. Glycerol + NADP+ <=> D-Glyceraldehyde + NADPH + H+ (R01041, EC 1.1.1.2). Catalysed by alcohol dehydrogenase (NADP+): ACQYWY_10855.
- Acyl-[acyl-carrier protein] => Acyl phosphate. Acyl-[acyl-carrier protein] + Orthophosphate <=> Acyl phosphate + Acyl-carrier protein (R12240, EC 2.3.1.274). Catalysed by phosphate acyltransferase: plsX (ACQYWY_10180).
